# Aminoacyl-tRNA biosynthesis - Aquifex aeolicus
KEGG pathway aae00970
Organism: Aquifex aeolicus (Prokaryotes > Bacteria > Aquificota > Aquifex)
The steps and any description are KEGG's general ones. This genome's genes are matched to them by orthology.
Class: Genetic Information Processing > Translation

[Reactions]
- L-Tyrosine => L-Tyrosyl-tRNA(Tyr). ATP + L-Tyrosine + tRNA(Tyr) <=> AMP + Diphosphate + L-Tyrosyl-tRNA(Tyr) (R02918, EC 6.1.1.1). Catalysed by tyrosyl-tRNA synthetase: tyrS (aq_1751).
- L-Alanine => L-Alanyl-tRNA. ATP + L-Alanine + tRNA(Ala) <=> AMP + Diphosphate + L-Alanyl-tRNA (R03038, EC 6.1.1.7). Catalysed by alanyl-tRNA synthetase: alaS (aq_1293).
- L-Arginine => L-Arginyl-tRNA(Arg). ATP + L-Arginine + tRNA(Arg) <=> AMP + Diphosphate + L-Arginyl-tRNA(Arg) (R03646, EC 6.1.1.19). Catalysed by arginyl-tRNA synthetase: argS (aq_923).
- L-Asparaginyl-tRNA(Asn) => L-Aspartyl-tRNA(Asn). L-Asparaginyl-tRNA(Asn) + L-Glutamate + Orthophosphate + ADP <=> L-Aspartyl-tRNA(Asn) + L-Glutamine + ATP + H2O (R04212, EC 6.3.5.6). Catalysed by aspartyl-tRNA(Asn)/glutamyl-tRNA(Gln) amidotransferase subunit A: gatA (aq_247); aspartyl-tRNA(Asn)/glutamyl-tRNA(Gln) amidotransferase subunit B: gatB (aq_461); aspartyl-tRNA(Asn)/glutamyl-tRNA(Gln) amidotransferase subunit C: gatC (aq_gatC1).
- L-Cysteine => L-Cysteinyl-tRNA(Cys). ATP + L-Cysteine + tRNA(Cys) <=> AMP + Diphosphate + L-Cysteinyl-tRNA(Cys) (R03650, EC 6.1.1.16). Catalysed by cysteinyl-tRNA synthetase: cysS (aq_1068).
- Glutaminyl-tRNA => L-Glutamyl-tRNA(Gln). Glutaminyl-tRNA + L-Glutamate + Orthophosphate + ADP <=> L-Glutamyl-tRNA(Gln) + L-Glutamine + ATP + H2O (R03905, EC 6.3.5.7). Catalysed by aspartyl-tRNA(Asn)/glutamyl-tRNA(Gln) amidotransferase subunit A: gatA; aspartyl-tRNA(Asn)/glutamyl-tRNA(Gln) amidotransferase subunit B: gatB; aspartyl-tRNA(Asn)/glutamyl-tRNA(Gln) amidotransferase subunit C: gatC.
- Glycine => Glycyl-tRNA(Gly). ATP + Glycine + tRNA(Gly) <=> AMP + Diphosphate + Glycyl-tRNA(Gly) (R03654, EC 6.1.1.14). Catalysed by glycyl-tRNA synthetase alpha chain: glyQ (aq_945); glycyl-tRNA synthetase beta chain: glyS (aq_2141).
- L-Histidine => L-Histidyl-tRNA(His). ATP + L-Histidine + tRNA(His) <=> AMP + Diphosphate + L-Histidyl-tRNA(His) (R03655, EC 6.1.1.21). Catalysed by histidyl-tRNA synthetase: hisS1 (aq_122).
- L-Isoleucine => L-Isoleucyl-tRNA(Ile). ATP + L-Isoleucine + tRNA(Ile) <=> AMP + Diphosphate + L-Isoleucyl-tRNA(Ile) (R03656, EC 6.1.1.5). Catalysed by isoleucyl-tRNA synthetase: ileS (aq_305).
- L-Leucine => L-Leucyl-tRNA. ATP + L-Leucine + tRNA(Leu) <=> AMP + Diphosphate + L-Leucyl-tRNA (R03657, EC 6.1.1.4). Catalysed by leucyl-tRNA synthetase: leuS' (aq_1770), leuS (aq_351).
- L-Lysine => L-Lysyl-tRNA. ATP + L-Lysine + tRNA(Lys) <=> AMP + Diphosphate + L-Lysyl-tRNA (R03658, EC 6.1.1.6). Catalysed by lysyl-tRNA synthetase, class II: lysU (aq_1202).
- L-Methionine => L-Methionyl-tRNA. ATP + L-Methionine + tRNA(Met) <=> AMP + Diphosphate + L-Methionyl-tRNA (R03659, EC 6.1.1.10). Catalysed by methionyl-tRNA synthetase: metG (aq_1257).
- L-Methionyl-tRNA + 10-Formyltetrahydrofolate <=> Tetrahydrofolate + N-Formylmethionyl-tRNA (R03940, EC 2.1.2.9). Catalysed by methionyl-tRNA formyltransferase: fmt (aq_2131).
- L-Phenylalanine => L-Phenylalanyl-tRNA(Phe). ATP + L-Phenylalanine + tRNA(Phe) <=> AMP + Diphosphate + L-Phenylalanyl-tRNA(Phe) (R03660, EC 6.1.1.20). Catalysed by phenylalanyl-tRNA synthetase alpha chain: pheS (aq_953); phenylalanyl-tRNA synthetase beta chain: pheT (aq_1730).
- L-Proline => L-Prolyl-tRNA(Pro). ATP + L-Proline + tRNA(Pro) <=> AMP + Diphosphate + L-Prolyl-tRNA(Pro) (R03661, EC 6.1.1.15). Catalysed by prolyl-tRNA synthetase: proS (aq_365).
- L-Serine => L-Seryl-tRNA(Ser). ATP + L-Serine + tRNA(Ser) <=> AMP + Diphosphate + L-Seryl-tRNA(Ser) (R03662, EC 6.1.1.11). Catalysed by seryl-tRNA synthetase: serS (aq_298).
- L-Threonine => L-Threonyl-tRNA(Thr). ATP + L-Threonine + tRNA(Thr) <=> AMP + Diphosphate + L-Threonyl-tRNA(Thr) (R03663, EC 6.1.1.3). Catalysed by threonyl-tRNA synthetase: thrS (aq_1667).
- L-Tryptophan => L-Tryptophanyl-tRNA(Trp). ATP + L-Tryptophan + tRNA(Trp) <=> AMP + Diphosphate + L-Tryptophanyl-tRNA(Trp) (R03664, EC 6.1.1.2). Catalysed by tryptophanyl-tRNA synthetase: trpS (aq_992).
- L-Valine => L-Valyl-tRNA(Val). ATP + L-Valine + tRNA(Val) <=> AMP + Diphosphate + L-Valyl-tRNA(Val) (R03665, EC 6.1.1.9). Catalysed by valyl-tRNA synthetase: valS (aq_1413).
- L-Aspartate => L-Aspartyl-tRNA(Asp). tRNA(Asp) + L-Aspartate + ATP <=> L-Aspartyl-tRNA(Asp) + Diphosphate + AMP (R05577, EC 6.1.1.12). Catalysed by aspartyl-tRNA synthetase: aspS (aq_1677).
- L-Glutamate => L-Glutamyl-tRNA(Glu). tRNA(Glu) + L-Glutamate + ATP <=> L-Glutamyl-tRNA(Glu) + Diphosphate + AMP (R05578, EC 6.1.1.17). Catalysed by glutamyl-tRNA synthetase: gltX (aq_1221).
- L-Serine => L-Seryl-tRNA(Sec). ATP + L-Serine + tRNA(Sec) <=> AMP + Diphosphate + L-Seryl-tRNA(Sec) (R08218, EC 6.1.1.11). Catalysed by seryl-tRNA synthetase: serS.
- L-Seryl-tRNA(Sec) => L-Selenocysteinyl-tRNA(Sec). L-Seryl-tRNA(Sec) + Selenophosphoric acid <=> L-Selenocysteinyl-tRNA(Sec) + Orthophosphate (R08219, EC 2.9.1.1). Catalysed by L-seryl-tRNA(Ser) seleniumtransferase: selA (aq_1031).

[Other genes on the map]
- aq_t11: tRNA-Ala [K14218]
- aq_t28: tRNA-Ala [K14218]
- aq_t43: tRNA-Ala [K14218]
- aq_t08: tRNA-Arg [K14219]
- aq_t14: tRNA-Arg [K14219]
- aq_t29: tRNA-Arg [K14219]
- aq_t32: tRNA-Arg [K14219]
- aq_t24: tRNA-Asn [K14220]
- aq_t39: tRNA-Asp [K14221]
- aq_t04: tRNA-Cys [K14222]
- aq_t25: tRNA-Gln [K14223]
- aq_t41: tRNA-Glu [K14224]
- aq_t03: tRNA-Gly [K14225]
- aq_t05: tRNA-Gly [K14225]
- aq_t36: tRNA-Gly [K14225]
- aq_t33: tRNA-His [K14226]
- aq_t12: tRNA-Ile [K14227]
- aq_t27: tRNA-Ile [K14227]
- aq_t02: tRNA-Leu [K14228]
- aq_t13: tRNA-Leu [K14228]
- aq_t18: tRNA-Leu [K14228]
- aq_t20: tRNA-Leu [K14228]
- aq_t21: tRNA-Leu [K14228]
- aq_t31: tRNA-Lys [K14229]
- aq_t42: tRNA-Lys [K14229]
- aq_t07: tRNA-Ile [K14230]
- aq_t19: tRNA-Met [K14230]
- aq_t22: tRNA-Met [K14230]
- aq_t09: tRNA-Phe [K14231]
- aq_t10: tRNA-Pro [K14232]
- aq_t26: tRNA-Pro [K14232]
- aq_t44: tRNA-Pro [K14232]
- aq_t01: tRNA-Ser [K14233]
- aq_t15: tRNA-Ser [K14233]
- aq_t23: tRNA-Ser [K14233]
- aq_t30: tRNA-Ser [K14233]
- aq_t06: tRNA-Thr [K14234]
- aq_t34: tRNA-Thr [K14234]
- aq_t37: tRNA-Thr [K14234]
- aq_t38: tRNA-Trp [K14235]
- aq_t35: tRNA-Tyr [K14236]
- aq_t17: tRNA-Val [K14237]
- aq_t40: tRNA-Val [K14237]
- aq_t16: tRNA-Sec [K14238]
